MapMan bin: Protein modification > targeting peptide maturation > mitochondrion
Species: Oryza alta
Database: MapMan bin assignment (PLAZA 5.0)
Identifier: 18.11.2
Parent bin: Protein modification > targeting peptide maturation
Child terms with annotated genes: Protein modification > targeting peptide maturation > mitochondrion > IMP inner mitochondrial membrane signal peptidase heterodimer (6); Protein modification > targeting peptide maturation > mitochondrion > MPP mitochondrial signal peptidase heterodimer (11); Protein modification > targeting peptide maturation > mitochondrion > preprotein processing peptidase (ICP55) (4); Protein modification > targeting peptide maturation > mitochondrion > mitochondrial intermediate peptidase (OCT1/MIP) (2); Protein modification > targeting peptide maturation > mitochondrion > preprotein processing peptidase (ATP23) (3); Protein modification > targeting peptide maturation > mitochondrion > targeting peptid degrading peptidase (PreP) (2)

Protein modification > targeting peptide maturation > mitochondrion > IMP inner mitochondrial membrane signal peptidase heterodimer (6):
- GWHGAZTO000495
- GWHGAZTO012758
- GWHGAZTO022130
- GWHGAZTO027975
- GWHGAZTO064783
- GWHGAZTO075065

Protein modification > targeting peptide maturation > mitochondrion > MPP mitochondrial signal peptidase heterodimer (11):
GWHGAZTO001144, GWHGAZTO004668, GWHGAZTO004949, GWHGAZTO007107, GWHGAZTO022763, GWHGAZTO035798, GWHGAZTO040832, GWHGAZTO057044, GWHGAZTO057280, GWHGAZTO059421, GWHGAZTO084736

Protein modification > targeting peptide maturation > mitochondrion > preprotein processing peptidase (ICP55) (4):
- GWHGAZTO017252
- GWHGAZTO067345
- GWHGAZTO015474
- GWHGAZTO068974

Protein modification > targeting peptide maturation > mitochondrion > mitochondrial intermediate peptidase (OCT1/MIP) (2):
- GWHGAZTO073657
- GWHGAZTO088948

Protein modification > targeting peptide maturation > mitochondrion > preprotein processing peptidase (ATP23) (3):
- GWHGAZTO030145
- GWHGAZTO066650
- GWHGAZTO079829

Protein modification > targeting peptide maturation > mitochondrion > targeting peptid degrading peptidase (PreP) (2):
GWHGAZTO020926, GWHGAZTO072534
